Organism: Nitratireductor basaltis. Proteins placed by automatic annotation (unreviewed entries).

Sub-pathway: L-tryptophan from chorismate
Step 1 of 5: anthranilate synthase (EC 4.1.3.27). Genes: EL18_00460 (A0A084U908)
  chorismate + L-glutamine = anthranilate + pyruvate + L-glutamate + H(+) [RHEA:21732]
Step 2 of 5: anthranilate phosphoribosyltransferase (EC 2.4.2.18). Genes: trpD (EL18_00996, A0A084UAI3)
  N-(5-phospho-beta-D-ribosyl)anthranilate + diphosphate = 5-phospho-alpha-D-ribose 1-diphosphate + anthranilate [RHEA:11768]
Step 3 of 5: phosphoribosylanthranilate isomerase (EC 5.3.1.24). Genes: trpF (EL18_02720, A0A084U683)
  N-(5-phospho-beta-D-ribosyl)anthranilate = 1-(2-carboxyphenylamino)-1-deoxy-D-ribulose 5-phosphate [RHEA:21540]
Step 4 of 5: indole-3-glycerol-phosphate synthase (EC 4.1.1.48). Genes: trpC (EL18_00995, A0A084UAI2)
  1-(2-carboxyphenylamino)-1-deoxy-D-ribulose 5-phosphate + H(+) = (1S,2R)-1-C-(indol-3-yl)glycerol 3-phosphate + CO2 + H2O [RHEA:23476]
Step 5 of 5: tryptophan synthase (EC 4.2.1.20). Genes: trpB (EL18_02721, A0A084U684), trpA (EL18_02723, A0A084U686)
  (1S,2R)-1-C-(indol-3-yl)glycerol 3-phosphate + L-serine = D-glyceraldehyde 3-phosphate + L-tryptophan + H2O [RHEA:10532]

Pathway: L-tryptophan biosynthesis (amino-acid biosynthesis) in Nitratireductor basaltis.
